Pathway: Glycerophospholipid metabolism - Cohnella abietis
KEGG pathway cohn00564
Organism: Cohnella abietis (Prokaryotes > Bacteria > Bacilli > Cohnella)
Projected from a reference pathway through KEGG orthologs, so not all of it need apply to this organism.
Class: Metabolism > Lipid metabolism

Phosphatidylethanolamine (PE) biosynthesis, PA => PS => PE (module M00093, complete in this genome):
(1) Phosphatidate => CDP-diacylglycerol. CTP + Phosphatidate <=> Diphosphate + CDP-diacylglycerol (R01799, EC 2.7.7.41). Catalysed by phosphatidate cytidylyltransferase: cdsA (KCTCHS21_38020).
(2) CDP-diacylglycerol => Phosphatidylserine. CDP-diacylglycerol + L-Serine <=> CMP + Phosphatidylserine (R01800, EC 2.7.8.8). Catalysed by CDP-diacylglycerol---serine O-phosphatidyltransferase: pssA (KCTCHS21_54660).
(3) Phosphatidylserine => Phosphatidylethanolamine. Phosphatidylserine <=> Phosphatidylethanolamine + CO2 (R02055, EC 4.1.1.65). Catalysed by phosphatidylserine decarboxylase: psd (KCTCHS21_44300).

Further reactions:
- 1,2-Diacyl-sn-glycerol => Phosphatidate. ATP + 1,2-Diacyl-sn-glycerol <=> ADP + Phosphatidate (R02240, EC 2.7.1.107). Catalysed by diacylglycerol kinase (ATP): dagK (KCTCHS21_50870).
- sn-Glycero-3-phosphocholine => sn-Glycerol 3-phosphate + Choline. sn-Glycero-3-phosphocholine + H2O <=> Choline + sn-Glycerol 3-phosphate (R01030, EC 3.1.4.46). Catalysed by glycerophosphoryl diester phosphodiesterase: KCTCHS21_02570, glpQ_1 (KCTCHS21_06810), glpQ_2 (KCTCHS21_36170), glpQ_3 (KCTCHS21_42430), KCTCHS21_57660.
- sn-Glycerol 3-phosphate <=> Glycerone phosphate. sn-Glycerol 3-phosphate + NAD+ <=> Glycerone phosphate + NADH + H+ (R00842, EC 1.1.1.94). Catalysed by glycerol-3-phosphate dehydrogenase (NAD(P)+): gpsA (KCTCHS21_25820).
- 1-Acyl-sn-glycerol 3-phosphate => Phosphatidate. Phosphatidate + CoA <=> 1-Acyl-sn-glycerol 3-phosphate + Acyl-CoA (R02241, EC 2.3.1.51). Catalysed by 1-acyl-sn-glycerol-3-phosphate acyltransferase: KCTCHS21_25750.
- sn-Glycerol 1-phosphate => Heptaprenylglyceryl phosphate. sn-Glycerol 1-phosphate + all-trans-Heptaprenyl diphosphate <=> Heptaprenylglyceryl phosphate + Diphosphate (R12699, EC 2.5.1.-). Catalysed by heptaprenylglyceryl phosphate synthase: pcrB (KCTCHS21_54880).
- Heptaprenylglycerol => Diacetylheptaprenylglycerol. Heptaprenylglycerol + 2 Acetyl-CoA <=> Diacetylheptaprenylglycerol + 2 CoA (R12701, EC 2.3.1.-). Catalysed by heptaprenylglycerol acetyltransferase: KCTCHS21_04950.
- sn-Glycerol 3-phosphate <=> Glycerone phosphate. sn-Glycerol 3-phosphate + NADP+ <=> Glycerone phosphate + NADPH + H+ (R00844, EC 1.1.1.94). Catalysed by glycerol-3-phosphate dehydrogenase (NAD(P)+): gpsA.
- sn-Glycerol 3-phosphate <=> Glycerone phosphate. sn-Glycerol 3-phosphate + FAD <=> Glycerone phosphate + FADH2 (R00848, EC 1.1.5.3). Catalysed by glycerol-3-phosphate dehydrogenase: KCTCHS21_16360.
- sn-Glycerol 3-phosphate => 1-Acyl-sn-glycerol 3-phosphate. Acyl phosphate + sn-Glycerol 3-phosphate <=> 1-Acyl-sn-glycerol 3-phosphate + Orthophosphate (R12241, EC 2.3.1.275). Catalysed by acyl phosphate:glycerol-3-phosphate acyltransferase: plsY2 (KCTCHS21_25810).
- sn-Glycero-3-phosphoethanolamine => Ethanolamine + sn-Glycerol 3-phosphate. sn-Glycero-3-phosphoethanolamine + H2O <=> Ethanolamine + sn-Glycerol 3-phosphate (R01470, EC 3.1.4.46). Catalysed by glycerophosphoryl diester phosphodiesterase: KCTCHS21_02570, glpQ_1, glpQ_2, glpQ_3, KCTCHS21_57660.
- CDP-diacylglycerol => Phosphatidylglycerophosphate. CDP-diacylglycerol + sn-Glycerol 3-phosphate <=> CMP + Phosphatidylglycerophosphate (R01801, EC 2.7.8.5). Catalysed by CDP-diacylglycerol---glycerol-3-phosphate 3-phosphatidyltransferase: KCTCHS21_37620.
- Phosphatidylglycerophosphate => Phosphatidylglycerol. Phosphatidylglycerophosphate + H2O <=> Phosphatidylglycerol + Orthophosphate (R02029, EC 3.1.3.27). Catalysed by phosphatidylglycerophosphatase: yqeG (KCTCHS21_41870).
- CDP-diacylglycerol + Phosphatidylglycerol => Cardiolipin. Phosphatidylglycerol + CDP-diacylglycerol <=> Cardiolipin + CMP (R02030, EC 2.7.8.41). Catalysed by cardiolipin synthase (CMP-forming): pgsA (KCTCHS21_55960).
- Phosphatidylglycerol => Cardiolipin. 2 Phosphatidylglycerol <=> Cardiolipin + Glycerol (R07390, EC 2.7.8.-). Catalysed by cardiolipin synthase A/B: cls (KCTCHS21_12120), clsA (KCTCHS21_35050).

Modules complete in this genome:
- Phosphatidylethanolamine (PE) biosynthesis, PA => PS => PE (M00093)
